CTP biosynthesis via salvage pathway in Staphylococcus argensis

Class: Pyrimidine metabolism. Proteins placed by automatic annotation (unreviewed entries).

Sub-pathway: CTP from cytidine
Step 1 of 3: uridine/cytidine kinase (EC 2.7.1.48). Genes: udk (CD039_05085, A0A2K4FGR9)
  uridine + ATP = UMP + ADP + H(+) [RHEA:16825]
  cytidine + ATP = CMP + ADP + H(+) [RHEA:24674]
